MapMan bin: Secondary metabolism > terpenoids > carotenoid biosynthesis
Species: Selaginella moellendorffii
Database: MapMan bin assignment (PLAZA 5.0)
Identifier: 9.1.6
Parent bin: Secondary metabolism > terpenoids
Child terms with annotated genes: Secondary metabolism > terpenoids > carotenoid biosynthesis > carotenes (7); Secondary metabolism > terpenoids > carotenoid biosynthesis > xanthophylls (16); Secondary metabolism > terpenoids > carotenoid biosynthesis > apocarotenoids (7)

Secondary metabolism > terpenoids > carotenoid biosynthesis > carotenes (7):
SMO270G0095, SMO364G0637, SMO141G0109, SMO141G0153, SMO143G0184, SMO196G0170, SMO115G0128

Secondary metabolism > terpenoids > carotenoid biosynthesis > xanthophylls (16):
- SMO115G0111
- SMO119G0427
- SMO134G0128
- SMO266G0009
- SMO266G0012
- SMO270G0060
- SMO270G0104
- SMO270G0143
- SMO276G0038
- SMO297G0013
- SMO297G0014
- SMO297G0027
- SMO334G0031
- SMO334G0061
- SMO351G0009
- SMO356G0314

Secondary metabolism > terpenoids > carotenoid biosynthesis > apocarotenoids (7):
- SMO004G0032
- SMO114G0087
- SMO117G0057
- SMO117G0064
- SMO117G0092
- SMO244G0030
- SMO361G0560
